Secondary metabolism > phenolics > flavonoid biosynthesis > polyketide/acetate pathway > enoyl-CoA hydratase (ECH)
Oryza sativa ssp. japonica, MapMan bin assignment (PLAZA 5.0)

Identifier: 9.2.2.1.1
Parent bin: Secondary metabolism > phenolics > flavonoid biosynthesis > polyketide/acetate pathway

Genes assigned to this bin (1):
- LOC4324637 (3-hydroxyisobutyryl-CoA hydrolase-like protein 5)
